ZDHHC17: predicted functional interactions
Reactome functional interaction network. Organism: Homo sapiens.

ZDHHC17 has a predicted functional interaction (classifier score) with ZDHHC13 (0.94).